EMBL GEMs Acinetobacter gerneri DSM 14967 CIP 107464: Glycine, serine, alanine, and threonine metabolism
Organism: Acinetobacter gerneri DSM 14967 CIP 107464
3 reactions and 2 genes.
The model file names no subsystems; reactions are grouped by the subsystem or pathway that their identifiers have in BiGG, VMH, KEGG or MetaCyc, so a group may be only a fragment of its pathway.

1. HSDx, EC 1.1.1.3
   L-Homoserine + NAD+ <=> L-Aspartate 4-semialdehyde + H+ + NADH  (cytosol)
   Genes: F960_RS17420 [WP_004868155_1]

2. L-allo-Threonine Aldolase, EC 4.1.2.5
   L-Allo-threonine => Acetaldehyde + Glycine  (cytosol)
   Genes: glyA [WP_004859090_1]

3. Threonine aldolase, EC 4.1.2.5
   L-Threonine => Acetaldehyde + Glycine  (cytosol)
   Genes: glyA [WP_004859090_1]